Pathway: Ubiquinone and other terpenoid-quinone biosynthesis - Azospirillum brasilense Az39
KEGG pathway abq00130
Organism: Azospirillum brasilense Az39 (Prokaryotes > Bacteria > Alphaproteobacteria > Azospirillum)
The steps and any description are KEGG's general ones. This genome's genes are matched to them by orthology.
Class: Metabolism > Metabolism of cofactors and vitamins

Ubiquinone biosynthesis, O2-independent, prokaryotes, chorismate (+ polyprenyl-PP) => ubiquinol (module M00989, partly present):
(1) Chorismate <=> 4-Hydroxybenzoate. Reaction R01302. No gene is listed for this step.
(2) 4-Hydroxybenzoate + all-trans-Polyprenyl diphosphate => 4-Hydroxy-3-polyprenylbenzoate. all-trans-Polyprenyl diphosphate + 4-Hydroxybenzoate <=> 4-Hydroxy-3-polyprenylbenzoate + Diphosphate (R05000, EC 2.5.1.39). Catalysed by 4-hydroxybenzoate polyprenyltransferase: ABAZ39_03245.
(3) 4-Hydroxy-3-polyprenylbenzoate => 2-Polyprenylphenol. 2-Polyprenylphenol + CO2 <=> 4-Hydroxy-3-polyprenylbenzoate (R04985, EC 4.1.1.98). Catalysed by 4-hydroxy-3-polyprenylbenzoate decarboxylase: ABAZ39_03225; flavin prenyltransferase: ABAZ39_09345.
(4) 2-Polyprenylphenol => 2-Polyprenyl-6-hydroxyphenol. 2-Polyprenylphenol + Prephenate + Acceptor <=> 2-Polyprenyl-6-hydroxyphenol + Phenylpyruvate + CO2 + Reduced acceptor (R13439, EC 1.97.1.15). Catalysed by 2-(all-trans-polyprenyl)phenol 6-hydroxylase (prephenate) UbiU: ABAZ39_27805; 2-(all-trans-polyprenyl)phenol 6-hydroxylase (prephenate) UbiV: ABAZ39_27800.
(5) 2-Polyprenyl-6-hydroxyphenol => 2-Polyprenyl-6-methoxyphenol. 2-Polyprenyl-6-hydroxyphenol + S-Adenosyl-L-methionine <=> 2-Polyprenyl-6-methoxyphenol + S-Adenosyl-L-homocysteine (R08769, EC 2.1.1.222). Catalysed by 2-polyprenyl-6-hydroxyphenyl methylase / 3-demethylubiquinone-9 3-methyltransferase: ABAZ39_15510.
(6) 2-Polyprenyl-6-methoxyphenol => 2-Methoxy-6-all-trans-polyprenyl-1,4-benzoquinol. 2-Polyprenyl-6-methoxyphenol + Prephenate + Acceptor <=> 2-Methoxy-6-all-trans-polyprenyl-1,4-benzoquinol + Phenylpyruvate + CO2 + Reduced acceptor (R13440, EC 1.97.1.15). Catalysed by 2-(all-trans-polyprenyl)phenol 6-hydroxylase (prephenate) UbiU: ABAZ39_27805; 2-(all-trans-polyprenyl)phenol 6-hydroxylase (prephenate) UbiV: ABAZ39_27800.
(7) 2-Methoxy-6-all-trans-polyprenyl-1,4-benzoquinol => 5-Methoxy-2-methyl-3-(all-trans-polyprenyl)benzene-1,4-diol. S-Adenosyl-L-methionine + 2-Methoxy-6-all-trans-polyprenyl-1,4-benzoquinol <=> S-Adenosyl-L-homocysteine + 5-Methoxy-2-methyl-3-(all-trans-polyprenyl)benzene-1,4-diol (R09737, EC 2.1.1.201). Catalysed by demethylmenaquinone methyltransferase / 2-methoxy-6-polyprenyl-1,4-benzoquinol methylase: ubiE (ABAZ39_14560).
(8) 5-Methoxy-2-methyl-3-(all-trans-polyprenyl)benzene-1,4-diol => 3-Demethylubiquinol. 5-Methoxy-2-methyl-3-(all-trans-polyprenyl)benzene-1,4-diol + Prephenate + Acceptor <=> 3-Demethylubiquinol + Phenylpyruvate + CO2 + Reduced acceptor (R13441, EC 1.97.1.15). Catalysed by 2-(all-trans-polyprenyl)phenol 6-hydroxylase (prephenate) UbiU: ABAZ39_27805; 2-(all-trans-polyprenyl)phenol 6-hydroxylase (prephenate) UbiV: ABAZ39_27800.
(9) 3-Demethylubiquinol => Ubiquinol. S-Adenosyl-L-methionine + 3-Demethylubiquinol <=> S-Adenosyl-L-homocysteine + Ubiquinol (R12657, EC 2.1.1.64). Catalysed by 2-polyprenyl-6-hydroxyphenyl methylase / 3-demethylubiquinone-9 3-methyltransferase: ABAZ39_15510.

Ubiquinone biosynthesis, prokaryotes, chorismate (+ polyprenyl-PP) => ubiquinol (module M00117, partly present):
(1) Chorismate <=> 4-Hydroxybenzoate. Reaction R01302. No gene is listed for this step.
(2) 4-Hydroxybenzoate + all-trans-Polyprenyl diphosphate => 4-Hydroxy-3-polyprenylbenzoate. Reaction R05000 (ABAZ39_03245), as in step 2 of module M00989.
(3) 4-Hydroxy-3-polyprenylbenzoate => 2-Polyprenylphenol. Reaction R04985 (ABAZ39_03225, ABAZ39_09345), as in step 3 of module M00989.
(4) 2-Polyprenylphenol => 2-Polyprenyl-6-hydroxyphenol. Reaction R08768. No gene is listed for this step.
(5) 2-Polyprenyl-6-hydroxyphenol => 2-Polyprenyl-6-methoxyphenol. Reaction R08769 (ABAZ39_15510), as in step 5 of module M00989.
(6) 2-Polyprenyl-6-methoxyphenol => 2-Methoxy-6-all-trans-polyprenyl-1,4-benzoquinol. 2-Polyprenyl-6-methoxyphenol + Oxygen <=> 2-Methoxy-6-all-trans-polyprenyl-1,4-benzoquinol + H2O (R12658, EC 1.14.13.-). Catalysed by 2-octaprenyl-6-methoxyphenol hydroxylase: ABAZ39_13580.
(7) 2-Methoxy-6-all-trans-polyprenyl-1,4-benzoquinol => 5-Methoxy-2-methyl-3-(all-trans-polyprenyl)benzene-1,4-diol. Reaction R09737 (ubiE), as in step 7 of module M00989.
(8) 5-Methoxy-2-methyl-3-(all-trans-polyprenyl)benzene-1,4-diol => 3-Demethylubiquinol. 5-Methoxy-2-methyl-3-(all-trans-polyprenyl)benzene-1,4-diol + Reduced acceptor + Oxygen <=> 3-Demethylubiquinol + Acceptor + H2O (R12067, EC 1.14.99.60). Catalysed by 3-demethoxyubiquinol 3-hydroxylase: ABAZ39_01455, ABAZ39_02420.
(9) 3-Demethylubiquinol => Ubiquinol. Reaction R12657 (ABAZ39_15510), as in step 9 of module M00989.

Further reactions:
* Chorismate <=> Isochorismate (R01717, EC 5.4.4.2). Catalysed by isochorismate synthase: ABAZ39_25725.
* Demethylmenaquinol => Menaquinol. Demethylmenaquinol + S-Adenosyl-L-methionine <=> Menaquinol + S-Adenosyl-L-homocysteine (R09736, EC 2.1.1.163). Catalysed by demethylmenaquinone methyltransferase / 2-methoxy-6-polyprenyl-1,4-benzoquinol methylase: ubiE.
* Phylloquinone => Phylloquinol. Phylloquinone + NADH + H+ <=> Phylloquinol + NAD+ (R03816, EC 1.6.5.2). Catalysed by NAD(P)H dehydrogenase (quinone): ABAZ39_22795; NAD(P)H dehydrogenase (quinone): ABAZ39_17890; NAD(P)H dehydrogenase (quinone): ABAZ39_31695.
* Links 2-Polyprenyl-3-methyl-6-methoxy-1,4-benzoquinone and 2-Polyprenyl-3-methyl-5-hydroxy-6-methoxy-1,4-benzoquinone. 2-Polyprenyl-3-methyl-6-methoxy-1,4-benzoquinone + Reduced acceptor + Oxygen <=> 2-Polyprenyl-3-methyl-5-hydroxy-6-methoxy-1,4-benzoquinone + Acceptor + H2O (R08775, EC 1.14.13.-). Catalysed by 3-demethoxyubiquinol 3-hydroxylase: ABAZ39_01455, ABAZ39_02420.
* Menaquinone => Menaquinol. Menaquinone + H+ + NADH <=> Menaquinol + NAD+ (R02964, EC 1.6.5.2). Catalysed by NAD(P)H dehydrogenase (quinone): ABAZ39_22795; NAD(P)H dehydrogenase (quinone): ABAZ39_17890; NAD(P)H dehydrogenase (quinone): ABAZ39_31695.
* 2-Polyprenyl-6-methoxyphenol + Oxygen <=> 2-Polyprenyl-6-methoxy-1,4-benzoquinone + H2O (R08773, EC 1.14.13.-). Catalysed by 2-octaprenyl-6-methoxyphenol hydroxylase: ABAZ39_13580.
* 2-Polyprenyl-6-methoxy-1,4-benzoquinone + S-Adenosyl-L-methionine <=> 2-Polyprenyl-3-methyl-6-methoxy-1,4-benzoquinone + S-Adenosyl-L-homocysteine (R08774). Catalysed by demethylmenaquinone methyltransferase / 2-methoxy-6-polyprenyl-1,4-benzoquinol methylase: ubiE.

Other genes on the map:
* ABAZ39_27810: hypothetical protein [K24843]
